Gut microbiome atlas model msp_1387: Folate biosynthesis
Organism: unclassified Desulfovibrio (metagenomic species pangenome msp_1387)
13 reactions.
The model file names no subsystems; reactions are grouped by the subsystem or pathway that their identifiers have in BiGG, VMH, KEGG or MetaCyc, so a group may be only a fragment of its pathway.

- H2O + GTP → Formamidopyrimidine nucleoside triphosphate in the cytosol. GTP 7,8-8,9-dihydrolase (EC 3.5.4.16), no gene assigned.
- H2O + Formamidopyrimidine nucleoside triphosphate ⇌ Formate + H+ + 2,5-Diaminopyrimidine nucleoside triphosphate in the cytosol. Formamidopyrimidine nucleoside triphosphate 7,8-8,9-dihydrolase (EC 3.5.4.16), no gene assigned.
- 2,5-Diaminopyrimidine nucleoside triphosphate ⇌ 2,5-Diamino-6-(5'-triphosphoryl-3',4'-trihydroxy-2'-oxopentyl)- amino-4-oxopyrimidine in the cytosol. GTP 7,8-8,9-dihydrolase (EC 3.5.4.16, 6.-.-.-), no gene assigned.
- 2,5-Diamino-6-(5'-triphosphoryl-3',4'-trihydroxy-2'-oxopentyl)- amino-4-oxopyrimidine → H2O + 7,8-Dihydroneopterin 3'-triphosphate in the cytosol. 2-Amino-4-hydroxy-6-(erythro-1,2,3-trihydroxypropyl) (EC 3.5.4.16), no gene assigned.
- 3 H2O + 7,8-Dihydroneopterin 3'-triphosphate → 3 Phosphate + 3 H+ + Dihydroneopterin in the cytosol. 2-Amino-4-hydroxy-6-(erythro-1,2,3-trihydroxypropyl) (EC 3.1.3.1), no gene assigned.
- Dihydroneopterin ⇌ Glycolaldehyde + 6-hydroxymethyl dihydropterin in the cytosol. 2-Amino-4-hydroxy-6-(D-erythro-1,2,3-trihydroxypropyl)-7,8- (EC 4.1.2.25), no gene assigned.
- ABEE + 6-hydroxymethyl dihydropterin → H2O + Dihydropteroate in the cytosol. 2-Amino-4-hydroxy-6-hydroxymethyl-7,8-dihydropteridine:4- (EC 2.5.1.15), no gene assigned.
- ATP + L-Glutamate + Dihydropteroate → ADP + Phosphate + H+ + Dihydrofolate in the cytosol. 7,8-dihydropteroate:L-glutamate ligase (ADP-forming) (EC 6.3.2.12, 6.3.2.17), no gene assigned.
- ATP + 6-hydroxymethyl dihydropterin → AMP + 2-Amino-4-hydroxy-6-hydroxymethyl-7-8-dihydropteridinediphosphate in the cytosol. ATP:2-amino-4-hydroxy-6-hydroxymethyl-7,8-dihydropteridine (EC 2.7.6.3), no gene assigned.
- ABEE + 2-Amino-4-hydroxy-6-hydroxymethyl-7-8-dihydropteridinediphosphate → PPi + Dihydropteroate in the cytosol. 2-Amino-4-hydroxy-6-hydroxymethyl-7,8-dihydropteridine- (EC 2.5.1.15), no gene assigned.
- L-Glutamine + Chorismate → L-Glutamate + ADC in the cytosol. chorismate:L-glutamine aminotransferase (EC 2.6.1.85), no gene assigned.
- ATP + L-Glutamate + Tetrahydrofolate → ADP + Phosphate + H+ + THF-L-glutamate in the cytosol. Tetrahydrofolate:L-glutamate gamma-ligase (ADP-forming) (EC 6.3.2.17), no gene assigned.
- ADC → Pyruvate + H+ + ABEE in the cytosol. 4-amino-4-deoxychorismate pyruvate-lyase (EC 4.1.3.38), no gene assigned.